Arachis hypogaea (part 2 of 4)

GH36
  S83_021365 (fragment) [XLR36705.1]
  S83_018504 [XLR67832.1]
  S83_054049 [XLR26149.1]
  S83_054050 [XLR26150.1]
  S83_043083 [XLR15145.1]
  S83_036965 [XLR09027.1]
  S83_016583 [XLR65911.1]
  S83_002947 (fragment) [XLR52275.1]
  S83_008402 [XLR57730.1]
  S83_052567 [XLR24667.1]
  S83_070189 (fragment) [XLR03991.1]
  S83_040788 [XLR12850.1]
  S83_008356 [XLR57684.1]
  S83_021493 [XLR36833.1]
  S83_002329 [XLR51657.1]
  S83_008300 [XLR57628.1]
  S83_021366 (fragment) [XLR36706.1]
  S83_018833 [XLR68161.1]
  S83_057228 [XLR29328.1]
  S83_002948 (fragment) [XLR52276.1]
  S83_053690 [XLR25790.1]
  S83_018503 [XLR67831.1]
GH37
  S83_013904 [XLR63232.1]
  S83_049105 [XLR21193.1]
GH38
  S83_051303 (fragment) [XLR23403.1]
  S83_049865 [XLR21965.1]
  S83_020133 [XLR69461.1]
  S83_067483 (fragment) [XLR01285.1]
  S83_031779 (fragment) [XLR47119.1]
  S83_000786 [XLR50114.1]
  S83_008966 (fragment) [XLR58294.1]
  S83_067485 (fragment) [XLR01287.1]
  S83_055894 [XLR27994.1]
  S83_071247 [XLR05049.1]
  S83_008217 (fragment) [XLR57545.1]
  S83_055898 [XLR27998.1]
  S83_034025 [XLR06087.1]
  S83_020131 [XLR69459.1]
  S83_033130 [XLR48470.1]
  S83_014693 [XLR64021.1]
  S83_027145 [XLR42485.1]
  S83_038951 (fragment) [XLR11013.1]
  S83_051794 (fragment) [XLR23894.1]
  S83_064494 [XLR36594.1]
GH43
  S83_035124 [XLR07186.1]
  S83_050026 [XLR22126.1]
  S83_014831 [XLR64159.1]
  S83_001122 [XLR50450.1]
GH47
  S83_035856 [XLR07918.1]
  S83_066801 [XLR00603.1]
  S83_038313 (fragment) [XLR10375.1]
  S83_064702 [XLQ98503.1]
  S83_037259 [XLR09321.1]
  S83_031771 (fragment) [XLR47111.1]
  S83_027317 [XLR42657.1]
  S83_068700 [XLR02502.1]
  S83_029080 [XLR44420.1]
  S83_016231 (fragment) [XLR65559.1]
  S83_002035 [XLR51363.1]
  S83_030667 [XLR46007.1]
  S83_001827 [XLR51155.1]
  S83_045841 (fragment) [XLR17929.1]
GH51
  S83_019826 [XLR69154.1]
  S83_055539 [XLR27639.1]
  S83_054843 (fragment) [XLR26943.1]
  S83_055525 [XLR27625.1]
  S83_055513 [XLR27613.1]
  S83_055570 [XLR27670.1]
  S83_019813 [XLR69141.1]
  S83_019808 [XLR69136.1]
  S83_058390 (fragment) [XLR30490.1]
  S83_069715 (fragment) [XLR03517.1]
  S83_019863 [XLR69191.1]
GH63
  S83_010705 [XLR60033.1]
  S83_045375 [XLR17437.1]
GH77
  S83_070645 [XLR04447.1]
  S83_055479 [XLR27579.1]
  S83_055703 [XLR27803.1]
  S83_019792 [XLR69120.1]
  S83_032560 [XLR47900.1]
GH79
  S83_007536 (fragment) [XLR56864.1]
  S83_069795 (fragment) [XLR03597.1]
  S83_030243 (fragment) [XLR45583.1]
  S83_055668 (fragment) [XLR27768.1]
  S83_008576 [XLR57904.1]
  S83_068653 [XLR02455.1]
  S83_046421 [XLR18509.1]
  S83_050890 (fragment) [XLR22990.1]
  S83_030237 [XLR45577.1]
  S83_046423 [XLR18511.1]
  S83_032060 (fragment) [XLR47400.1]
  S83_042250 [XLR14312.1]
  S83_030244 (fragment) [XLR45584.1]
  S83_027241 [XLR42581.1]
  S83_067857 [XLR01659.1]
  S83_036061 [XLR08123.1]
  S83_040101 (fragment) [XLR12163.1]
  S83_002296 [XLR51624.1]
  S83_046419 [XLR18507.1]
  S83_003168 [XLR52496.1]
  S83_011414 [XLR60742.1]
  S83_043624 (fragment) [XLR15686.1]
  S83_011417 (fragment) [XLR60745.1]
  S83_060019 (fragment) [XLR32119.1]
  S83_067851 [XLR01653.1]
  S83_036997 [XLR09059.1]
  S83_062204 (fragment) [XLR34304.1]
  S83_060020 (fragment) [XLR32120.1]
  S83_051386 (fragment) [XLR23486.1]
  S83_032062 (fragment) [XLR47402.1]
  S83_046425 [XLR18513.1]
  S83_043324 [XLR15386.1]
  S83_062203 (fragment) [XLR34303.1]
GH81
  S83_049096 (fragment) [XLR21184.1]
  S83_013885 (fragment) [XLR63213.1]
  S83_049091 (fragment) [XLR21179.1]
  S83_013893 [XLR63221.1]
  S83_049093 (fragment) [XLR21181.1]
  S83_033477 [XLR48817.1]
  S83_049088 (fragment) [XLR21176.1]
  S83_013894 (fragment) [XLR63222.1]
  S83_013883 (fragment) [XLR63211.1]
  S83_049097 [XLR21185.1]
  S83_071636 [XLR05438.1]
  S83_049087 (fragment) [XLR21175.1]
  S83_013896 [XLR63224.1]
  S83_049095 [XLR21183.1]
  S83_049085 [XLR21173.1]
  S83_015239 (fragment) [XLR64567.1]
  S83_013890 (fragment) [XLR63218.1]
  S83_013886 (fragment) [XLR63214.1]
  S83_049089 [XLR21177.1]
  S83_013897 [XLR63225.1]
  S83_013887 [XLR63215.1]
  S83_013882 [XLR63210.1]
  S83_033476 [XLR48816.1]
  S83_013895 (fragment) [XLR63223.1]
  S83_049086 [XLR21174.1]
  S83_013891 [XLR63219.1]
  S83_048931 [XLR21019.1]
  S83_033475 [XLR48815.1]
  S83_013731 [XLR63059.1]
  S83_071638 [XLR05440.1]
  S83_049090 [XLR21178.1]
  S83_049092 [XLR21180.1]
  S83_071639 [XLR05441.1]
  S83_049094 [XLR21182.1]
  S83_013884 [XLR63212.1]
GH85
  S83_031777 [XLR47117.1]
  S83_070003 [XLR03805.1]
  S83_022129 [XLR37469.1]
  S83_057917 [XLR30017.1]
GH89
  S83_010976 (fragment) [XLR60304.1]
  S83_010977 (fragment) [XLR60305.1]
  S83_063857 [XLR35957.1]
  S83_045902 (fragment) [XLR17990.1]
  S83_045901 (fragment) [XLR17989.1]
  S83_026629 [XLR41969.1]
GH95
  S83_068214 [XLR02016.1]
  S83_029879 [XLR45219.1]
  S83_068213 [XLR02015.1]
  S83_029880 [XLR45220.1]
  S83_068212 [XLR02014.1]
GH100
  S83_030498 [XLR45838.1]
  S83_028445 [XLR43785.1]
  S83_025772 (fragment) [XLR41112.1]
  S83_051532 [XLR23632.1]
  S83_066101 [XLQ99902.1]
  S83_036857 [XLR08919.1]
  S83_043958 [XLR16020.1]
  S83_059700 [XLR31800.1]
  S83_069056 (fragment) [XLR02858.1]
  S83_025773 (fragment) [XLR41113.1]
  S83_067565 [XLR01367.1]
  S83_018383 [XLR67711.1]
  S83_024509 [XLR39849.1]
  S83_002456 [XLR51784.1]
  S83_054181 [XLR26281.1]
  S83_061679 (fragment) [XLR33779.1]
  S83_009240 (fragment) [XLR58568.1]
  S83_017408 [XLR66736.1]
  S83_061678 (fragment) [XLR33778.1]
  S83_061680 (fragment) [XLR33780.1]
  S83_025315 (fragment) [XLR40655.1]
GH116
  S83_026984 (fragment) [XLR42324.1]
  S83_029338 (fragment) [XLR44678.1]
  S83_026972 [XLR42312.1]
  S83_055443 (fragment) [XLR27543.1]
  S83_064325 [XLR36425.1]
  S83_027124 (fragment) [XLR42464.1]
  S83_052458 (fragment) [XLR24558.1]
  S83_064347 (fragment) [XLR36447.1]
  S83_064348 (fragment) [XLR36448.1]
  S83_067100 (fragment) [XLR00902.1]
  S83_052459 (fragment) [XLR24559.1]
  S83_064364 (fragment) [XLR36464.1]
GH123
  S83_024249 [XLR39589.1]
  S83_060100 [XLR32200.1]
GH146
  S83_025497 [XLR40837.1]
  S83_061407 [XLR33507.1]
  S83_006503 [XLR55831.1]
  S83_041215 [XLR13277.1]
GH152
  S83_000776 [XLR50104.1]
  S83_062515 [XLR34615.1]
  S83_049869 [XLR21969.1]
  S83_006743 [XLR56071.1]
  S83_040508 [XLR12570.1]
  S83_057884 [XLR29984.1]
  S83_019234 [XLR68562.1]
  S83_003290 [XLR52618.1]
  S83_071279 [XLR05081.1]
  S83_000777 (fragment) [XLR50105.1]
  S83_059939 [XLR32039.1]
  S83_043682 [XLR15744.1]
  S83_060115 [XLR32215.1]
  S83_053311 [XLR25411.1]
  S83_040507 [XLR12569.1]
  S83_008939 [XLR58267.1]
  S83_003451 [XLR52779.1]
  S83_022665 [XLR38005.1]
  S83_064004 [XLR36104.1]
  S83_034036 [XLR06098.1]
  S83_049870 [XLR21970.1]
  S83_040509 [XLR12571.1]
  S83_027515 [XLR42855.1]
  S83_026725 [XLR42065.1]
  S83_006742 [XLR56070.1]
  S83_047274 [XLR19362.1]
  S83_033157 [XLR48497.1]
  S83_011716 [XLR61044.1]
  S83_041534 [XLR13596.1]
  S83_014697 [XLR64025.1]
  S83_012212 [XLR61540.1]
  S83_040510 [XLR12572.1]
  S83_069462 [XLR03264.1]
  S83_012483 [XLR61811.1]
  S83_010208 [XLR59536.1]
  S83_015973 [XLR65301.1]
  S83_050509 [XLR22609.1]
  S83_047568 [XLR19656.1]
  S83_050508 [XLR22608.1]
  S83_058657 [XLR30757.1]
  S83_024381 [XLR39721.1]
  S83_021279 [XLR70607.1]
  S83_044323 [XLR16385.1]
  S83_057034 (fragment) [XLR29134.1]
  S83_021278 [XLR70606.1]
  S83_015974 [XLR65302.1]
  S83_037563 [XLR09625.1]
  S83_006411 [XLR55739.1]
  S83_031302 [XLR46642.1]
  S83_041078 [XLR13140.1]
  S83_053312 [XLR25412.1]
  S83_044867 [XLR16929.1]
  S83_014698 [XLR64026.1]
  S83_041535 [XLR13597.1]
  S83_034037 [XLR06099.1]
  S83_019233 [XLR68561.1]
  S83_009676 [XLR59004.1]
GH152+GH18
  S83_065183 [XLQ98984.1]
GH188
  S83_001361 [XLR50689.1]
  S83_035365 [XLR07427.1]
GHnc
  S83_023160 [XLR38500.1]
  S83_063300 [XLR35400.1]
  S83_054529 [XLR26629.1]
  S83_018096 [XLR67424.1]
GHnc+CBM43
  S83_014864 [XLR64192.1]
  S83_050041 [XLR22141.1]
  S83_001107 (fragment) [XLR50435.1]
  S83_035105 (fragment) [XLR07167.1]
GT1
  S83_039380 [XLR11442.1]
  S83_033059 [XLR48399.1]
  S83_022443 [XLR37783.1]
  S83_020429 [XLR69757.1]
  S83_013719 [XLR63047.1]
  S83_048640 [XLR20728.1]
  S83_006250 [XLR55578.1]
  S83_012258 (fragment) [XLR61586.1]
  S83_048754 (fragment) [XLR20842.1]
  S83_071436 [XLR05238.1]
  S83_017647 [XLR66975.1]
  S83_040711 (fragment) [XLR12773.1]
  S83_007835 [XLR57163.1]
  S83_046795 (fragment) [XLR18883.1]
  S83_000471 [XLR49799.1]
  S83_068204 [XLR02006.1]
  S83_007464 [XLR56792.1]
  S83_022755 [XLR38095.1]
  S83_043391 (fragment) [XLR15453.1]
  S83_033220 [XLR48560.1]
  S83_058056 [XLR30156.1]
  S83_071366 [XLR05168.1]
  S83_071342 [XLR05144.1]
  S83_070335 [XLR04137.1]
  S83_051331 (fragment) [XLR23431.1]
  S83_021385 (fragment) [XLR36725.1]
  S83_013497 [XLR62825.1]
  S83_033289 [XLR48629.1]
  S83_071441 (fragment) [XLR05243.1]
  S83_031160 [XLR46500.1]
  S83_048912 [XLR21000.1]
  S83_040505 [XLR12567.1]
  S83_058057 (fragment) [XLR30157.1]
  S83_069408 (fragment) [XLR03210.1]
  S83_013401 [XLR62729.1]
  S83_033302 [XLR48642.1]
  S83_037961 [XLR10023.1]
  S83_045424 [XLR17486.1]
  S83_015035 (fragment) [XLR64363.1]
  S83_018104 [XLR67432.1]
  S83_013408 [XLR62736.1]
  S83_005537 [XLR54865.1]
  S83_017829 [XLR67157.1]
  S83_037934 [XLR09996.1]
  S83_037516 [XLR09578.1]
  S83_050231 [XLR22331.1]
  S83_013406 (fragment) [XLR62734.1]
  S83_031247 [XLR46587.1]
  S83_045425 (fragment) [XLR17487.1]
  S83_049628 [XLR21728.1]
  S83_026168 (fragment) [XLR41508.1]
  S83_006493 [XLR55821.1]
  S83_037505 [XLR09567.1]
  S83_071478 [XLR05280.1]
  S83_002667 [XLR51995.1]
  S83_025483 [XLR40823.1]
  S83_058797 (fragment) [XLR30897.1]
  S83_065551 (fragment) [XLQ99352.1]
  S83_013720 [XLR63048.1]
  S83_051010 [XLR23110.1]
  S83_022273 [XLR37613.1]
  S83_071449 (fragment) [XLR05251.1]
  S83_026834 (fragment) [XLR42174.1]
  S83_003734 [XLR53062.1]
  S83_037508 [XLR09570.1]
  S83_013409 [XLR62737.1]
  S83_013502 [XLR62830.1]
  S83_071445 [XLR05247.1]
  S83_017706 (fragment) [XLR67034.1]
  S83_071450 (fragment) [XLR05252.1]
  S83_006029 [XLR55357.1]
  S83_070197 [XLR03999.1]
  S83_062291 (fragment) [XLR34391.1]
  S83_062286 [XLR34386.1]
  S83_006248 (fragment) [XLR55576.1]
  S83_033305 [XLR48645.1]
  S83_018796 [XLR68124.1]
  S83_020401 [XLR69729.1]
  S83_048750 [XLR20838.1]
  S83_026175 [XLR41515.1]
  S83_046514 (fragment) [XLR18602.1]
  S83_029614 (fragment) [XLR44954.1]
  S83_020359 [XLR69687.1]
  S83_037834 [XLR09896.1]
  S83_021378 [XLR36718.1]
  S83_013705 [XLR63033.1]
  S83_044479 [XLR16541.1]
  S83_042025 (fragment) [XLR14087.1]
  S83_020094 [XLR69422.1]
  S83_033324 [XLR48664.1]
  S83_012452 (fragment) [XLR61780.1]
  S83_009691 [XLR59019.1]
  S83_046208 [XLR18296.1]
  S83_069325 [XLR03127.1]
  S83_036621 (fragment) [XLR08683.1]
  S83_045013 [XLR17075.1]
  S83_006027 [XLR55355.1]
  S83_033297 [XLR48637.1]
  S83_020839 [XLR70167.1]
  S83_013402 [XLR62730.1]
  S83_008242 (fragment) [XLR57570.1]
  S83_003745 [XLR53073.1]
  S83_042770 [XLR14832.1]
  S83_028303 [XLR43643.1]
  S83_056654 [XLR28754.1]
  S83_022274 (fragment) [XLR37614.1]
  S83_026828 (fragment) [XLR42168.1]
  S83_013504 [XLR62832.1]
  S83_056169 [XLR28269.1]
  S83_057704 [XLR29804.1]
  S83_058568 [XLR30668.1]
  S83_042388 (fragment) [XLR14450.1]
  S83_044345 [XLR16407.1]
  S83_014293 [XLR63621.1]
  S83_048639 [XLR20727.1]
  S83_016049 [XLR65377.1]
  S83_055118 [XLR27218.1]
  S83_016047 [XLR65375.1]
  S83_051763 [XLR23863.1]
  S83_029888 [XLR45228.1]
  S83_048514 (fragment) [XLR20602.1]
  S83_004824 [XLR54152.1]
  S83_059658 [XLR31758.1]
  S83_037664 [XLR09726.1]
  S83_029400 (fragment) [XLR44740.1]
  S83_037959 [XLR10021.1]
  S83_029366 [XLR44706.1]
  S83_003743 [XLR53071.1]
  S83_013499 [XLR62827.1]
  S83_036619 [XLR08681.1]
  S83_050234 [XLR22334.1]
  S83_048921 [XLR21009.1]
  S83_033288 [XLR48628.1]
  S83_000470 [XLR49798.1]
  S83_037958 [XLR10020.1]
  S83_069873 [XLR03675.1]
  S83_013715 [XLR63043.1]
  S83_058075 (fragment) [XLR30175.1]
  S83_030880 [XLR46220.1]
  S83_026826 [XLR42166.1]
  S83_067142 [XLR00944.1]
  S83_048908 [XLR20996.1]
  S83_013411 [XLR62739.1]
  S83_013709 [XLR63037.1]
  S83_043235 (fragment) [XLR15297.1]
  S83_020451 [XLR69779.1]
  S83_048830 [XLR20918.1]
  S83_069407 [XLR03209.1]
  S83_048909 [XLR20997.1]
  S83_017248 [XLR66576.1]
GT1
  S83_048638 (fragment) [XLR20726.1]
  S83_034817 (fragment) [XLR06879.1]
  S83_035039 [XLR07101.1]
  S83_033219 [XLR48559.1]
  S83_003447 [XLR52775.1]
  S83_022756 [XLR38096.1]
  S83_044101 [XLR16163.1]
  S83_056655 [XLR28755.1]
  S83_008659 (fragment) [XLR57987.1]
  S83_044344 [XLR16406.1]
  S83_037930 [XLR09992.1]
  S83_009819 [XLR59147.1]
  S83_069874 [XLR03676.1]
  S83_056269 [XLR28369.1]
  S83_014450 [XLR63778.1]
  S83_036555 (fragment) [XLR08617.1]
  S83_048328 (fragment) [XLR20416.1]
  S83_026167 [XLR41507.1]
  S83_005617 (fragment) [XLR54945.1]
  S83_003725 [XLR53053.1]
  S83_049473 [XLR21573.1]
  S83_037513 [XLR09575.1]
  S83_048637 [XLR20725.1]
  S83_037180 [XLR09242.1]
  S83_021926 [XLR37266.1]
  S83_013572 [XLR62900.1]
  S83_037506 (fragment) [XLR09568.1]
  S83_000469 [XLR49797.1]
  S83_034339 [XLR06401.1]
  S83_057122 [XLR29222.1]
  S83_053136 [XLR25236.1]
  S83_033292 (fragment) [XLR48632.1]
  S83_028688 (fragment) [XLR44028.1]
  S83_003746 [XLR53074.1]
  S83_013711 [XLR63039.1]
  S83_050690 [XLR22790.1]
  S83_053735 [XLR25835.1]
  S83_022826 (fragment) [XLR38166.1]
  S83_035302 [XLR07364.1]
  S83_013703 [XLR63031.1]
  S83_049474 [XLR21574.1]
  S83_049472 [XLR21572.1]
  S83_061397 [XLR33497.1]
  S83_069406 [XLR03208.1]
  S83_003445 [XLR52773.1]
  S83_056248 [XLR28348.1]
  S83_069450 [XLR03252.1]
  S83_008993 (fragment) [XLR58321.1]
  S83_071832 (fragment) [XLR05634.1]
  S83_058245 [XLR30345.1]
  S83_032087 (fragment) [XLR47427.1]
  S83_042640 [XLR14702.1]
  S83_048923 [XLR21011.1]
  S83_048920 [XLR21008.1]
  S83_026172 (fragment) [XLR41512.1]
  S83_026171 [XLR41511.1]
  S83_071341 [XLR05143.1]
  S83_003898 (fragment) [XLR53226.1]
  S83_063412 [XLR35512.1]
  S83_031896 [XLR47236.1]
  S83_048913 [XLR21001.1]
  S83_019940 [XLR69268.1]
  S83_053194 (fragment) [XLR25294.1]
  S83_048831 [XLR20919.1]
  S83_048916 [XLR21004.1]
  S83_039731 [XLR11793.1]
  S83_003897 (fragment) [XLR53225.1]
  S83_026164 (fragment) [XLR41504.1]
  S83_050099 [XLR22199.1]
  S83_006028 [XLR55356.1]
  S83_001030 [XLR50358.1]
  S83_044887 [XLR16949.1]
  S83_013721 [XLR63049.1]
  S83_062288 [XLR34388.1]
  S83_062293 [XLR34393.1]
  S83_042542 [XLR14604.1]
  S83_016244 [XLR65572.1]
  S83_015037 [XLR64365.1]
  S83_071344 [XLR05146.1]
  S83_060740 [XLR32840.1]
  S83_013404 [XLR62732.1]
  S83_040914 [XLR12976.1]
  S83_013722 [XLR63050.1]
  S83_001044 [XLR50372.1]
  S83_007681 [XLR57009.1]
  S83_047551 (fragment) [XLR19639.1]
  S83_042387 [XLR14449.1]
  S83_064689 [XLQ98490.1]
  S83_040915 (fragment) [XLR12977.1]
  S83_033307 [XLR48647.1]
  S83_009820 [XLR59148.1]
  S83_003724 [XLR53052.1]
  S83_040506 [XLR12568.1]
  S83_022825 [XLR38165.1]
  S83_053137 [XLR25237.1]
  S83_010228 [XLR59556.1]
  S83_040504 [XLR12566.1]
  S83_050230 [XLR22330.1]
  S83_054522 [XLR26622.1]
  S83_040710 [XLR12772.1]
  S83_013710 [XLR63038.1]
  S83_057703 [XLR29803.1]
  S83_048924 [XLR21012.1]
  S83_048922 [XLR21010.1]
  S83_031553 [XLR46893.1]
  S83_005539 [XLR54867.1]
  S83_056656 [XLR28756.1]
  S83_070198 [XLR04000.1]
  S83_039727 [XLR11789.1]
  S83_031206 [XLR46546.1]
  S83_002669 [XLR51997.1]
  S83_048914 [XLR21002.1]
  S83_048756 [XLR20844.1]
  S83_048751 [XLR20839.1]
  S83_040709 (fragment) [XLR12771.1]
  S83_001290 [XLR50618.1]
  S83_071433 [XLR05235.1]
  S83_068889 [XLR02691.1]
  S83_036625 [XLR08687.1]
  S83_033235 [XLR48575.1]
  S83_014294 [XLR63622.1]
  S83_048752 [XLR20840.1]
  S83_013501 (fragment) [XLR62829.1]
  S83_048641 [XLR20729.1]
  S83_005563 (fragment) [XLR54891.1]
  S83_065920 [XLQ99721.1]
  S83_048753 (fragment) [XLR20841.1]
  S83_013712 [XLR63040.1]
  S83_071434 [XLR05236.1]
  S83_069729 [XLR03531.1]
  S83_020358 [XLR69686.1]
  S83_050096 [XLR22196.1]
  S83_009366 [XLR58694.1]
  S83_002672 [XLR52000.1]
  S83_007683 [XLR57011.1]
  S83_003452 [XLR52780.1]
  S83_033298 [XLR48638.1]
  S83_013631 (fragment) [XLR62959.1]
  S83_037931 [XLR09993.1]
  S83_019542 [XLR68870.1]
  S83_026674 [XLR42014.1]
  S83_026827 [XLR42167.1]
  S83_001045 [XLR50373.1]
  S83_013407 [XLR62735.1]
  S83_003676 [XLR53004.1]
  S83_033669 (fragment) [XLR49009.1]
  S83_028301 (fragment) [XLR43641.1]
  S83_068203 [XLR02005.1]
  S83_033308 [XLR48648.1]
  S83_036559 (fragment) [XLR08621.1]
GT1
  S83_028138 [XLR43478.1]
  S83_033301 [XLR48641.1]
  S83_001041 [XLR50369.1]
  S83_055862 [XLR27962.1]
  S83_013410 (fragment) [XLR62738.1]
  S83_013708 [XLR63036.1]
  S83_042592 (fragment) [XLR14654.1]
  S83_015036 (fragment) [XLR64364.1]
  S83_058196 (fragment) [XLR30296.1]
  S83_039732 [XLR11794.1]
  S83_013718 [XLR63046.1]
  S83_071432 [XLR05234.1]
  S83_052197 (fragment) [XLR24297.1]
  S83_014917 [XLR64245.1]
  S83_022827 (fragment) [XLR38167.1]
  S83_064629 [XLQ98430.1]
  S83_011522 (fragment) [XLR60850.1]
  S83_048917 [XLR21005.1]
  S83_071446 (fragment) [XLR05248.1]
  S83_031248 (fragment) [XLR46588.1]
  S83_048755 [XLR20843.1]
  S83_068937 [XLR02739.1]
  S83_005094 [XLR54422.1]
  S83_070338 [XLR04140.1]
  S83_071171 [XLR04973.1]
  S83_051330 [XLR23430.1]
  S83_048642 [XLR20730.1]
  S83_071437 [XLR05239.1]
  S83_024999 [XLR40339.1]
  S83_040708 [XLR12770.1]
  S83_070334 [XLR04136.1]
  S83_026830 [XLR42170.1]
  S83_020837 [XLR70165.1]
  S83_023284 [XLR38624.1]
  S83_048910 [XLR20998.1]
  S83_056170 [XLR28270.1]
  S83_003446 [XLR52774.1]
  S83_020420 [XLR69748.1]
  S83_045423 [XLR17485.1]
  S83_038904 [XLR10966.1]
  S83_044477 [XLR16539.1]
  S83_065745 [XLQ99546.1]
  S83_040707 [XLR12769.1]
  S83_040916 (fragment) [XLR12978.1]
  S83_069366 [XLR03168.1]
  S83_071460 [XLR05262.1]
  S83_045428 [XLR17490.1]
  S83_062297 [XLR34397.1]
  S83_058570 [XLR30670.1]
  S83_055650 [XLR27750.1]
  S83_019323 (fragment) [XLR68651.1]
  S83_056245 [XLR28345.1]
  S83_021927 [XLR37267.1]
  S83_035030 [XLR07092.1]
  S83_022828 [XLR38168.1]
  S83_006481 (fragment) [XLR55809.1]
  S83_002668 [XLR51996.1]
  S83_020840 [XLR70168.1]
  S83_035036 [XLR07098.1]
  S83_014295 [XLR63623.1]
  S83_017646 [XLR66974.1]
  S83_009690 [XLR59018.1]
  S83_029887 [XLR45227.1]
  S83_045426 (fragment) [XLR17488.1]
  S83_026166 [XLR41506.1]
  S83_015451 [XLR64779.1]
  S83_036623 [XLR08685.1]
  S83_023488 [XLR38828.1]
  S83_013285 [XLR62613.1]
  S83_041184 [XLR13246.1]
  S83_035041 (fragment) [XLR07103.1]
  S83_014916 [XLR64244.1]
  S83_003444 [XLR52772.1]
  S83_003744 (fragment) [XLR53072.1]
  S83_007680 [XLR57008.1]
  S83_037943 [XLR10005.1]
  S83_045421 [XLR17483.1]
  S83_034340 [XLR06402.1]
  S83_051455 [XLR23555.1]
  S83_041205 [XLR13267.1]
  S83_031246 [XLR46586.1]
  S83_002120 (fragment) [XLR51448.1]
  S83_020224 [XLR69552.1]
  S83_008044 [XLR57372.1]
  S83_071343 [XLR05145.1]
  S83_007684 (fragment) [XLR57012.1]
  S83_005536 [XLR54864.1]
  S83_037663 [XLR09725.1]
  S83_031291 [XLR46631.1]
  S83_058470 [XLR30570.1]
  S83_048907 (fragment) [XLR20995.1]
  S83_037957 (fragment) [XLR10019.1]
  S83_030832 [XLR46172.1]
  S83_010353 [XLR59681.1]
  S83_057129 (fragment) [XLR29229.1]
  S83_058474 [XLR30574.1]
  S83_013496 [XLR62824.1]
  S83_035040 (fragment) [XLR07102.1]
  S83_039729 [XLR11791.1]
  S83_003509 [XLR52837.1]
  S83_013704 [XLR63032.1]
  S83_032408 (fragment) [XLR47748.1]
  S83_056259 [XLR28359.1]
  S83_056225 [XLR28325.1]
  S83_033221 [XLR48561.1]
  S83_035038 (fragment) [XLR07100.1]
  S83_006249 [XLR55577.1]
  S83_062287 [XLR34387.1]
  S83_036622 [XLR08684.1]
  S83_037514 [XLR09576.1]
  S83_033218 [XLR48558.1]
  S83_003571 [XLR52899.1]
  S83_062264 (fragment) [XLR34364.1]
  S83_050098 [XLR22198.1]
  S83_048911 [XLR20999.1]
  S83_071454 [XLR05256.1]
  S83_063933 [XLR36033.1]
  S83_003570 [XLR52898.1]
  S83_037507 [XLR09569.1]
  S83_035022 [XLR07084.1]
  S83_031605 (fragment) [XLR46945.1]
  S83_033309 [XLR48649.1]
  S83_071453 (fragment) [XLR05255.1]
  S83_022829 [XLR38169.1]
  S83_071459 [XLR05261.1]
  S83_048636 [XLR20724.1]
  S83_008725 [XLR58053.1]
  S83_013500 [XLR62828.1]
  S83_039168 [XLR11230.1]
  S83_017771 [XLR67099.1]
  S83_020440 [XLR69768.1]
  S83_048516 [XLR20604.1]
  S83_034341 [XLR06403.1]
  S83_071458 [XLR05260.1]
  S83_048643 [XLR20731.1]
  S83_013714 [XLR63042.1]
  S83_071455 [XLR05257.1]
  S83_033290 (fragment) [XLR48630.1]
  S83_036565 (fragment) [XLR08627.1]
GT1+GT1
  S83_058569 (fragment) [XLR30669.1]
GT2
  S83_017712 (fragment) [XLR67040.1]
  S83_039134 (fragment) [XLR11196.1]
  S83_053198 [XLR25298.1]
  S83_050692 [XLR22792.1]
  S83_032611 [XLR47951.1]
  S83_070690 [XLR04492.1]
  S83_067289 (fragment) [XLR01091.1]
  S83_069532 (fragment) [XLR03334.1]
  S83_031863 (fragment) [XLR47203.1]
  S83_046966 [XLR19054.1]
  S83_072180 [XLR05982.1]
  S83_009610 [XLR58938.1]
  S83_009215 [XLR58543.1]
  S83_018547 (fragment) [XLR67875.1]
  S83_064594 [XLQ98395.1]
  S83_034536 [XLR06598.1]
  S83_046994 [XLR19082.1]
  S83_050714 (fragment) [XLR22814.1]
  S83_057269 [XLR29369.1]
  S83_062502 (fragment) [XLR34602.1]
  S83_044236 [XLR16298.1]
  S83_047446 (fragment) [XLR19534.1]
  S83_019598 [XLR68926.1]
  S83_020682 [XLR70010.1]
  S83_033984 [XLR49324.1]
  S83_042102 [XLR14164.1]
  S83_061796 [XLR33896.1]
  S83_053983 [XLR26083.1]
  S83_021529 [XLR36869.1]
  S83_067698 [XLR01500.1]
  S83_010819 [XLR60147.1]
  S83_044261 [XLR16323.1]
  S83_028003 [XLR43343.1]
  S83_008246 (fragment) [XLR57574.1]
  S83_010539 [XLR59867.1]
  S83_025212 [XLR40552.1]
  S83_003617 (fragment) [XLR52945.1]
  S83_040469 [XLR12531.1]
  S83_049316 [XLR21404.1]
  S83_019412 (fragment) [XLR68740.1]
  S83_017192 [XLR66520.1]
  S83_064072 [XLR36172.1]
  S83_069533 (fragment) [XLR03335.1]
  S83_043935 [XLR15997.1]
  S83_071839 [XLR05641.1]
  S83_000301 [XLR49629.1]
  S83_045526 [XLR17588.1]
  S83_037353 (fragment) [XLR09415.1]
  S83_029515 [XLR44855.1]
  S83_028479 [XLR43819.1]
  S83_033983 [XLR49323.1]
  S83_061797 [XLR33897.1]
  S83_016719 (fragment) [XLR66047.1]
  S83_065591 [XLQ99392.1]
  S83_057954 (fragment) [XLR30054.1]
  S83_026696 [XLR42036.1]
  S83_029256 [XLR44596.1]
  S83_041809 [XLR13871.1]
  S83_067300 [XLR01102.1]
  S83_005989 [XLR55317.1]
  S83_065570 (fragment) [XLQ99371.1]
  S83_014397 [XLR63725.1]
  S83_002193 [XLR51521.1]
  S83_067524 (fragment) [XLR01326.1]
  S83_061793 [XLR33893.1]
  S83_063963 [XLR36063.1]
  S83_026763 [XLR42103.1]
  S83_023151 (fragment) [XLR38491.1]
  S83_045204 [XLR17266.1]
  S83_030386 [XLR45726.1]
  S83_021032 [XLR70360.1]
  S83_023149 (fragment) [XLR38489.1]
  S83_025872 [XLR41212.1]
  S83_000371 (fragment) [XLR49699.1]
  S83_011967 [XLR61295.1]
  S83_008681 [XLR58009.1]
  S83_007058 [XLR56386.1]
  S83_072147 [XLR05949.1]
  S83_063547 [XLR35647.1]
  S83_023150 (fragment) [XLR38490.1]
  S83_025870 [XLR41210.1]
  S83_021530 [XLR36870.1]
  S83_034537 [XLR06599.1]
  S83_056525 [XLR28625.1]
  S83_006182 [XLR55510.1]
  S83_061659 [XLR33759.1]
  S83_011923 [XLR61251.1]
  S83_056812 [XLR28912.1]
  S83_000300 [XLR49628.1]
  S83_015790 [XLR65118.1]
  S83_055198 [XLR27298.1]
  S83_003618 (fragment) [XLR52946.1]
  S83_057270 [XLR29370.1]
  S83_016651 (fragment) [XLR65979.1]
  S83_058562 (fragment) [XLR30662.1]
  S83_038399 (fragment) [XLR10461.1]
  S83_037109 [XLR09171.1]
  S83_019413 (fragment) [XLR68741.1]
  S83_019464 (fragment) [XLR68792.1]
  S83_049574 [XLR21674.1]
  S83_026479 [XLR41819.1]
  S83_004216 (fragment) [XLR53544.1]
  S83_045686 [XLR17774.1]
  S83_021531 [XLR36871.1]
  S83_033985 [XLR49325.1]
  S83_009583 [XLR58911.1]
  S83_068848 (fragment) [XLR02650.1]
  S83_025752 [XLR41092.1]
  S83_066999 [XLR00801.1]
  S83_026884 [XLR42224.1]
  S83_060975 [XLR33075.1]
  S83_007339 [XLR56667.1]
  S83_017872 [XLR67200.1]
  S83_043361 [XLR15423.1]
  S83_057268 [XLR29368.1]
  S83_040865 [XLR12927.1]
  S83_053966 (fragment) [XLR26066.1]
  S83_030788 [XLR46128.1]
  S83_019765 (fragment) [XLR69093.1]
  S83_066157 [XLQ99958.1]
  S83_064219 [XLR36319.1]
  S83_062403 (fragment) [XLR34503.1]
  S83_014132 [XLR63460.1]
  S83_023287 (fragment) [XLR38627.1]
  S83_051848 [XLR23948.1]